# Two-component system - Ligilactobacillus saerimneri
KEGG pathway lsw02020
Organism: Ligilactobacillus saerimneri (Prokaryotes > Bacteria > Bacilli > Ligilactobacillus)
Projected from a reference pathway through KEGG orthologs, so not all of it need apply to this organism.
Class: Environmental Information Processing > Signal transduction

Two-component signal transduction systems enable bacteria to sense, respond, and adapt to changes in their environment or in their intracellular state. Each two-component system consists of a sensor protein-histidine kinase (HK) and a response regulator (RR). In the prototypical two-component pathway, the sensor HK phosphorylates its own conserved His residue in response to a signal(s) in the environment. Subsequently, the phosphoryl group of HK is transferred onto a specific Asp residue on the RR. The activated RR can then effect changes in cellular physiology, often by regulating gene expression. Two-component pathways thus often enable cells to sense and respond to stimuli by inducing changes in transcription.

## Interactions and regulation (reference wiring, genes placed by orthology)
- Key: -> activation, -| inhibition, => induced expression, =| repressed expression, --- binding, -+- dissociation, ..> indirect effect, -/- lost interaction, ... state change.
- walK -> GTO87_00315 [vicR] (phosphorylation)
- GTO87_05080 [arlS] -> GTO87_05085 [arlR] (phosphorylation)

## Genes
- pstS (GTO87_04925): phosphate ABC transporter substrate-binding protein PstS family protein [K02040]
- GTO87_00340: PDZ domain-containing protein [K04771; EC 3.4.21.107]
- walK (GTO87_00320): cell wall metabolism sensor histidine kinase WalK [K07652; EC 2.7.13.3]
- GTO87_00315: response regulator [K07668]
- dnaA (GTO87_00005): chromosomal replication initiator protein DnaA [K02313]
- dltA (GTO87_03445): D-alanine--poly(phosphoribitol) ligase subunit DltA [K03367; EC 6.1.1.13]
- dltB (GTO87_03450): D-alanyl-lipoteichoic acid biosynthesis protein DltB [K03739]
- dltC (GTO87_03455): D-alanine--poly(phosphoribitol) ligase subunit 2 [K14188; EC 6.1.1.13]
- dltD (GTO87_03460): D-alanyl-lipoteichoic acid biosynthesis protein DltD [K03740]
- mprF (GTO87_01740): bifunctional lysylphosphatidylglycerol flippase/synthetase MprF [K14205; EC 2.3.2.3]
- GTO87_05080: HAMP domain-containing protein [K18940; EC 2.7.13.3]
- GTO87_05085: response regulator [K18941]
- citG (GTO87_01040): triphosphoribosyl-dephospho-CoA synthase CitG [K05966; EC 2.4.2.52]
- glnA (GTO87_03815): type I glutamate--ammonia ligase [K01915; EC 6.3.1.2]
- GTO87_06655: glutamine synthetase [K01915; EC 6.3.1.2]
- GTO87_01250: low molecular weight phosphotyrosine protein phosphatase [K25307; EC 3.1.3.48]
